One subsystem of phaeogem Fistulifera solaris, a genome-scale metabolic model of Fistulifera solaris: 7 reactions and 44 genes.

- 2-oxoglutarate + (S)-3-amino-2-methylpropanoate ⇌ L-glutamate + (S)-methylmalonate-semialdehyde in the cytosol. L-3-Amino-isobutanoate:2-oxoglutarate aminotransferase, encoded by FisN_13Lh057 and FisN_13Hh057.
- H2O + (S)-methylmalonate-semialdehyde + coenzyme A + NAD+ → hydrogencarbonate + NADH + H+ + propanoyl-CoA in the cytosol. malonate-semialdehyde dehydrogenase (acetylating) / methylmalonate-semialdehyde dehydrogenase, encoded by (FisN_35Lh032 and FisN_35Hh032) or (FisN_20Lh071 and FisN_20Hh071) or (FisN_5Hh243 and FisN_5Lh243).
- L-valine + 2-oxoglutarate ⇌ L-glutamate + 3-methyl-2-oxobutanoate in the cytosol. branched-chain amino acid aminotransferase, encoded by (FisN_5Hh102 and FisN_5Lh102) or (FisN_11Lh347 and FisN_11Hh347) or (FisN_12Hh339 and FisN_12Lh339) or (FisN_1Hh304) or (FisN_1Lh304).
- 3-methyl-2-oxobutanoate + coenzyme A + NAD+ → isobutanoyl-CoA + CO2 + NADH in the cytosol. 2-oxoisovalerate dehydrogenase E1 component alpha subunit, encoded by (FisN_2Lh226 and FisN_2Hh226) or (FisN_30Hh027) or (FisN_22Hh145) or (FisN_14Lh092) or (FisN_22Lh145) or (FisN_30Lh027) or (FisN_14Hh092).
- isobutanoyl-CoA + an oxidized electron-transfer flavoprotein + H+ → methylacrylyl-CoA + a reduced electron-transfer flavoprotein in the cytosol. isobutyryl-CoA dehydrogenase, encoded by FisN_17Lh138 and FisN_17Hh138.
- (S)-3-hydroxy-isobutanoyl-CoA + H2O → (S)-3-hydroxy-isobutanoate + H+ + coenzyme A in the cytosol. 3-hydroxyisobutyryl-CoA hydrolase, encoded by (FisN_9Hu211 and FisN_9Hu210) or (FisN_1Lh045 and FisN_1Hh045) or (FisN_21Hh275 and FisN_21Lh275) or (FisN_2Hh321 and FisN_2Lh321) or (FisN_8Hh286 and FisN_8Lh286) or (FisN_2Lh480 and FisN_2HuN04).
- (S)-3-hydroxy-isobutanoate + NAD+ → H+ + NADH + (S)-methylmalonate-semialdehyde in the cytosol. 3-hydroxyisobutyrate dehydrogenase, encoded by (FisN_11Lh032 and FisN_11Hh032) or (FisN_12Hh237 and FisN_12Lh237) or (FisN_16Hh144) or (FisN_16Lh144).

Genes: FisN_2Lh226, FisN_2Hh226, FisN_30Hh027, FisN_22Hh145, FisN_14Lh092, FisN_22Lh145, FisN_30Lh027, FisN_14Hh092, FisN_13Lh057, FisN_13Hh057, FisN_11Lh032, FisN_11Hh032, FisN_12Hh237, FisN_12Lh237, FisN_16Hh144, FisN_16Lh144, FisN_9Hu211, FisN_9Hu210, FisN_1Lh045, FisN_1Hh045, FisN_21Hh275, FisN_21Lh275, FisN_2Hh321, FisN_2Lh321, FisN_8Hh286, FisN_8Lh286, FisN_2Lh480, FisN_2HuN04, FisN_5Hh102, FisN_5Lh102, FisN_11Lh347, FisN_11Hh347, FisN_12Hh339, FisN_12Lh339, FisN_1Hh304, FisN_1Lh304, FisN_17Lh138, FisN_17Hh138, FisN_35Lh032, FisN_35Hh032, FisN_20Lh071, FisN_20Hh071, FisN_5Hh243, FisN_5Lh243

Subsystem: L-valine degradation I